EMBL GEMs Planomicrobium glaciei CGMCC 1 6846: Fatty acid activation
Organism: Planomicrobium glaciei CGMCC 1 6846
3 reactions and 3 genes.
The model file names no subsystems; reactions are grouped by the subsystem or pathway that their identifiers have in BiGG, VMH, KEGG or MetaCyc, so a group may be only a fragment of its pathway.

1. Fatty acid  CoA ligase  hexadecanoate (FACOAL160), EC 6.2.1.3
   ATP + CoA + Hexadecanoate (n-C16:0) -> AMP + Palmitoyl-CoA (n-C16:0CoA) + Diphosphate  (cytosol)
   Genes: WP_074509362.1 or WP_074510130.1 or WP_074511295.1

2. Fatty acid  CoA ligase  hexadecenoate (FACOAL161)
   ATP + CoA + Hexadecenoate (n-C16:1) -> AMP + Hexadecenoyl-CoA (n-C16:1CoA) + Diphosphate  (cytosol)
   Genes: WP_074509362.1 or WP_074510130.1 or WP_074511295.1

3. Fatty acid  CoA ligase  octadecenoate (FACOAL181)
   ATP + CoA + Octadecenoate (n-C18:1) -> AMP + Octadecenoyl-CoA (n-C18:1CoA) + Diphosphate  (cytosol)
   Genes: WP_074509362.1 or WP_074510130.1 or WP_074511295.1